A KEGG organism pathway
Organism: Xanthomonas hydrangeae (Prokaryotes > Bacteria > other Gammaproteobacteria > Xanthomonas)
Genes are placed on KEGG's reference pathway by orthology. The organism may not use every step.

## Interactions and regulation (reference wiring, genes placed by orthology)
  Key: -> activation, -| inhibition, => induced expression, =| repressed expression, --- binding, -+- dissociation, ..> indirect effect, -/- lost interaction, ... state change.
  cobO -> Cob(II)alamin (binding/association)

## Genes
  cobO (LMG31886_34730): Cobalamin adenosyltransferase [K00798; EC 2.5.1.17]
  metH_1 (LMG31886_27670): Methionine synthase [K00548; EC 2.1.1.13]
  metH_2 (LMG31886_27680): Methionine synthase [K00548; EC 2.1.1.13]

Name of this pathway: Cobalamin transport and metabolism - Xanthomonas hydrangeae
KEGG pathway xhd04980
Class: Organismal Systems > Digestive system
